Alanine and Aspartate Metabolism in Listeria aquatica FSL S10 1188
Subsystem of EMBL GEMs Listeria aquatica FSL S10 1188, a genome-scale metabolic model of Listeria aquatica FSL S10 1188. It holds 4 reactions and 6 genes.
The model file names no subsystems; reactions are grouped by the subsystem or pathway that their identifiers have in BiGG, VMH, KEGG or MetaCyc, so a group may be only a fragment of its pathway.

- L-Alanine ⇌ D-Alanine in the cytosol. Alanine racemase (EC 5.1.1.1), encoded by WP_036072517.1.
- L-Asparagine + H2O → L-Aspartate + Ammonium in the cytosol. L-asparaginase (EC 3.5.1.38), encoded by WP_036071844.1.
- L-Aspartate + ATP + L-Glutamine + H2O → AMP + L-Asparagine + L-Glutamate + H+ + Diphosphate in the cytosol. Asparagine synthase (glutamine-hydrolysing) (EC 6.3.5.4), encoded by WP_036072243.1.
- 2-Oxoglutarate + L-Aspartate ⇌ L-Glutamate + Oxaloacetate in the cytosol. Aspartate transaminase (EC 2.6.1.1), encoded by WP_036070385.1 or WP_036071216.1 or WP_036071774.1.

Genes: WP_036072517.1, WP_036071844.1, WP_036072243.1, WP_036070385.1, WP_036071216.1, WP_036071774.1